# RNA processing > messenger ribonucleoparticle (mRNP) export > TREX/THO mRNP trafficking complex > UAP56-associated mRNA export factor (MOS11)

Organism: Prasinoderma coloniale
Source: MapMan bin assignment (PLAZA 5.0)

Genes assigned to this bin (1):
- PRCOL_00003459

Identifier: 16.10.1.4
Parent bin: RNA processing > messenger ribonucleoparticle (mRNP) export > TREX/THO mRNP trafficking complex
